# Protein homeostasis > ubiquitin-proteasome system > N-degron pathways > Arg/N-degron pathway > Arg/N-recognin activities

Organism: Solanum lycopersicum
Source: MapMan bin assignment (PLAZA 5.0)

Protein homeostasis > ubiquitin-proteasome system > N-degron pathways > Arg/N-degron pathway > Arg/N-recognin activities > type-I-residues E3 ubiquitin ligase (PRT6) (2):
- LOC101255129 (E3 ubiquitin-protein ligase PRT6)
- LOC101261865 (E3 ubiquitin-protein ligase PRT6)

Protein homeostasis > ubiquitin-proteasome system > N-degron pathways > Arg/N-degron pathway > Arg/N-recognin activities > type-II-residues E3 ubiquitin ligase (PRT1) (1):
LOC101262151

Identifier: 19.2.1.2.2
Parent bin: Protein homeostasis > ubiquitin-proteasome system > N-degron pathways > Arg/N-degron pathway
Child terms with annotated genes: Protein homeostasis > ubiquitin-proteasome system > N-degron pathways > Arg/N-degron pathway > Arg/N-recognin activities > type-I-residues E3 ubiquitin ligase (PRT6) (2); Protein homeostasis > ubiquitin-proteasome system > N-degron pathways > Arg/N-degron pathway > Arg/N-recognin activities > type-II-residues E3 ubiquitin ligase (PRT1) (1)
